Glycine, serine and threonine metabolism - Nitrosospira lacus
KEGG pathway nlc00260
Organism: Nitrosospira lacus (Prokaryotes > Bacteria > Betaproteobacteria > Nitrosospira)
Derived from the reference map by orthology, which does not show that the pathway is active here.
Class: Metabolism > Amino acid metabolism

Threonine biosynthesis, aspartate => homoserine => threonine (module M00018, complete in this genome)
1. L-Aspartate => 4-Phospho-L-aspartate. ATP + L-Aspartate <=> ADP + 4-Phospho-L-aspartate (R00480, EC 2.7.2.4). Catalysed by aspartate kinase: EBAPG3_007030.
2. 4-Phospho-L-aspartate => L-Aspartate 4-semialdehyde. L-Aspartate 4-semialdehyde + Orthophosphate + NADP+ <=> 4-Phospho-L-aspartate + NADPH + H+ (R02291, EC 1.2.1.11). Catalysed by aspartate-semialdehyde dehydrogenase: asd (EBAPG3_007150).
3. L-Aspartate 4-semialdehyde <=> L-Homoserine. L-Homoserine + NAD+ <=> L-Aspartate 4-semialdehyde + NADH + H+ (R01773, EC 1.1.1.3). Catalysed by homoserine dehydrogenase: EBAPG3_007380. Alternatively: L-Homoserine + NADP+ <=> L-Aspartate 4-semialdehyde + NADPH + H+ (R01775, EC 1.1.1.3). Catalysed by homoserine dehydrogenase: EBAPG3_007380.
4. L-Homoserine => O-Phospho-L-homoserine. ATP + L-Homoserine <=> ADP + O-Phospho-L-homoserine (R01771, EC 2.7.1.39). Catalysed by homoserine kinase type II: EBAPG3_004970.
5. O-Phospho-L-homoserine => L-Threonine. O-Phospho-L-homoserine + H2O <=> L-Threonine + Orthophosphate (R01466, EC 4.2.3.1). Catalysed by threonine synthase: EBAPG3_007385.

Serine biosynthesis, glycerate-3P => serine (module M00020, complete in this genome)
1. 3-Phospho-D-glycerate <=> 3-Phosphonooxypyruvate. 3-Phospho-D-glycerate + NAD+ <=> 3-Phosphonooxypyruvate + NADH + H+ (R01513, EC 1.1.1.95). Catalysed by D-3-phosphoglycerate dehydrogenase / 2-oxoglutarate reductase: EBAPG3_004150, EBAPG3_013920.
2. 3-Phosphonooxypyruvate <=> O-Phospho-L-serine. O-Phospho-L-serine + 2-Oxoglutarate <=> 3-Phosphonooxypyruvate + L-Glutamate (R04173, EC 2.6.1.52). Catalysed by phosphoserine aminotransferase: EBAPG3_013915.
3. O-Phospho-L-serine => L-Serine. O-Phospho-L-serine + H2O <=> L-Serine + Orthophosphate (R00582, EC 3.1.3.3). Catalysed by phosphoserine phosphatase: serB (EBAPG3_005290).

Glycine cleavage system (module M00621, complete in this genome)
1. Glycine + Lipoylprotein <=> [Protein]-S8-aminomethyldihydrolipoyllysine + CO2 (R03425, EC 1.4.4.2). Catalysed by glycine cleavage system P protein (glycine dehydrogenase) subunit 1: EBAPG3_001675; glycine cleavage system P protein (glycine dehydrogenase) subunit 2: EBAPG3_001685.
2. [Protein]-S8-aminomethyldihydrolipoyllysine + Tetrahydrofolate <=> Dihydrolipoylprotein + 5,10-Methylenetetrahydrofolate + Ammonia (R04125, EC 2.1.2.10). Catalysed by glycine cleavage system T protein (aminomethyltransferase): gcvT (EBAPG3_001665).
3. Dihydrolipoylprotein => Lipoylprotein. Dihydrolipoylprotein + NAD+ <=> Lipoylprotein + NADH + H+ (R03815, EC 1.8.1.4). Catalysed by dihydrolipoyl dehydrogenase: EBAPG3_013380, lpdA (EBAPG3_004765), lpdA (EBAPG3_006340).
4. From the substrate of step 2: Glycine + Tetrahydrofolate => Ammonia + 5,10-Methylenetetrahydrofolate. Glycine + Tetrahydrofolate + NAD+ <=> 5,10-Methylenetetrahydrofolate + Ammonia + CO2 + NADH + H+ (R01221, EC 1.4.1.27). Catalysed by glycine cleavage system P protein (glycine dehydrogenase) subunit 1: EBAPG3_001675; glycine cleavage system P protein (glycine dehydrogenase) subunit 2: EBAPG3_001685; dihydrolipoyl dehydrogenase: EBAPG3_013380, lpdA; glycine cleavage system T protein (aminomethyltransferase): gcvT; glycine cleavage system H protein: gcvH (EBAPG3_001670).

Further reactions
* Glycine <=> L-Serine. 5,10-Methylenetetrahydrofolate + Glycine + H2O <=> Tetrahydrofolate + L-Serine (R00945, EC 2.1.2.1). Catalysed by glycine hydroxymethyltransferase: glyA (EBAPG3_002540).
* L-Serine => Pyruvate. L-Serine <=> Pyruvate + Ammonia (R00220, EC 4.3.1.19). Catalysed by threonine dehydratase: ilvA (EBAPG3_004195).
* Aminoacetone => Methylglyoxal. Aminoacetone + H2O + Oxygen <=> Methylglyoxal + Ammonia + Hydrogen peroxide (R02529, EC 1.4.3.4). Catalysed by monoamine oxidase: EBAPG3_010685.
* Glycine <=> Glyoxylate. Glycine + 2-Oxoglutarate <=> Glyoxylate + L-Glutamate (R00372, EC 2.6.1.44). Catalysed by alanine-glyoxylate transaminase / serine-glyoxylate transaminase / serine-pyruvate transaminase: EBAPG3_003685.
* L-Threonine => 2-Oxobutanoate. L-Threonine <=> 2-Oxobutanoate + Ammonia (R00996, EC 4.3.1.19). Catalysed by threonine dehydratase: ilvA.
* L-Serine <=> Hydroxypyruvate. L-Serine + Pyruvate <=> Hydroxypyruvate + L-Alanine (R00585, EC 2.6.1.51). Catalysed by alanine-glyoxylate transaminase / serine-glyoxylate transaminase / serine-pyruvate transaminase: EBAPG3_003685.
* L-Serine <=> Glycine. L-Serine + Glyoxylate <=> Hydroxypyruvate + Glycine (R00588, EC 2.6.1.45). Catalysed by alanine-glyoxylate transaminase / serine-glyoxylate transaminase / serine-pyruvate transaminase: EBAPG3_003685.
* L-Serine => Phosphatidylserine. CDP-diacylglycerol + L-Serine <=> CMP + Phosphatidylserine (R01800, EC 2.7.8.8). Catalysed by CDP-diacylglycerol---serine O-phosphatidyltransferase: EBAPG3_008215, pssA (EBAPG3_004360).
* L-Serine => L-Tryptophan. L-Serine + Indoleglycerol phosphate <=> L-Tryptophan + D-Glyceraldehyde 3-phosphate + H2O (R02722, EC 4.2.1.20). Catalysed by tryptophan synthase alpha chain: EBAPG3_007175; tryptophan synthase beta chain: trpB (EBAPG3_007170).
* D-Glycerate <=> Hydroxypyruvate. D-Glycerate + NAD+ <=> Hydroxypyruvate + NADH + H+ (R01388, EC 1.1.1.29). Catalysed by glycerate dehydrogenase: EBAPG3_011935.
* D-Glycerate => 2-Phospho-D-glycerate. D-Glycerate + ATP <=> 2-Phospho-D-glycerate + ADP (R08572, EC 2.7.1.165). Catalysed by glycerate 2-kinase: EBAPG3_014285.
* 2-Phospho-D-glycerate <=> 3-Phospho-D-glycerate (R01518, EC 5.4.2.11). Catalysed by 2,3-bisphosphoglycerate-dependent phosphoglycerate mutase: gpmA (EBAPG3_012365), gpmA (EBAPG3_000900).

Modules complete in this genome
* Serine biosynthesis, glycerate-3P => serine (M00020)
* Threonine biosynthesis, aspartate => homoserine => threonine (M00018)
* Glycine cleavage system (M00621)
